FMN biosynthesis in Candidatus Erwinia haradaeae

Class: Cofactor biosynthesis. Proteins placed by automatic annotation (unreviewed entries).

Sub-pathway: FMN from riboflavin (ATP route)
Step 1 of 1: riboflavin kinase (EC 2.7.1.26); FAD synthase (EC 2.7.7.2). Genes: ribF (ERCIPSTX3056_244, A0A451DJD4)
  riboflavin + ATP = FMN + ADP + H(+) [RHEA:14357]
  FMN + ATP + H(+) = FAD + diphosphate [RHEA:17237]
